# Hedgehog signaling pathway - fly - Equus caballus (horse)
KEGG pathway ecb04341
Organism: Equus caballus (horse) (Eukaryotes > Animals > Mammals > Perissodactyla)
Projected from a reference pathway through KEGG orthologs, so not all of it need apply to this organism.
Class: Environmental Information Processing > Signal transduction

Hedgehog (Hh) signaling plays essential roles in embryonic development and adult tissue homeostasis. It is first elucidated by genetic studies in Drosophila and the core of the Hh signaling pathway is conserved in evolution. The Hh signaling components include an important complex composed of Cos2, Fu, SuFu and Ci. In the absence of Hh, Ptc inhibits Smo and the complex promotes the formation of the Ci's repressor form CiR. In the presentation of Hh, binding Hh to Ptc relieves Smo repression, which results in Ci's activation and then the increased transcription of Hh target genes in the nucleus.

Interactions and regulation (reference wiring, genes placed by orthology)
* PTCH1 inhibits SMO.
* SMURF1/SMURF2 activates PTCH1.
* STK36 inhibits SUFU.
* GRK4/GRK5/GRK6 activates SMO by phosphorylation.
* PRKACB/PRKACA activates SMO by phosphorylation.
* CSNK1A1 group (CSNK1A1, CSNK1G1, CSNK1G3, CSNK1G2, CSNK1E) activates SMO by phosphorylation.

Genes
* GSK3B (100061033): glycogen synthase kinase-3 beta isoform X6 [K03083; EC 2.7.11.26]
* SKP1 (100062946): S-phase kinase-associated protein 1 [K03094]
* CUL1 (100051217): cullin-1 [K03347]
* FBXW11 (100069972): F-box/WD repeat-containing protein 11 isoform X3 [K03362]
* BTRC (100070200): F-box/WD repeat-containing protein 1A isoform X1 [K03362]
* RBX1 (100055581): E3 ubiquitin-protein ligase RBX1 isoform X1 [K03868; EC 2.3.2.32]
* CUL3 (100061420): cullin-3 isoform X1 [K03869]
* PRKACB (100052828): cAMP-dependent protein kinase catalytic subunit beta isoform X1 [K04345; EC 2.7.11.11]
* PRKACA (100064302): cAMP-dependent protein kinase catalytic subunit alpha isoform X3 [K04345; EC 2.7.11.11]
* BMP4 (100034048): bone morphogenetic protein 4 precursor [K04662]
* SMURF1 (100063241): E3 ubiquitin-protein ligase SMURF1 isoform X1 [K04678; EC 2.3.2.26]
* SMURF2 (100064082): E3 ubiquitin-protein ligase SMURF2 isoform X1 [K04678; EC 2.3.2.26]
* PTCH1 (100033936): protein patched homolog 1 [K06225]
* SMO (100033990): smoothened homolog isoform X1 [K06226]
* STK36 (100055855): serine/threonine-protein kinase 36 isoform X1 [K06228; EC 2.7.11.1]
* SUFU (100059929): suppressor of fused homolog isoform X2 [K06229]
* GRK4 (100053624): G protein-coupled receptor kinase 4 isoform X1 [K08291; EC 2.7.11.16]
* GRK5 (100065919): G protein-coupled receptor kinase 5 isoform X1 [K08291; EC 2.7.11.16]
* GRK6 (100068570): G protein-coupled receptor kinase 6 isoform X4 [K08291; EC 2.7.11.16]
* CSNK1A1 (100060556): casein kinase I isoform X2 [K08957; EC 2.7.11.1]
* CSNK1G1 (100053829): casein kinase I isoform X2 [K08958; EC 2.7.11.1]
* CSNK1G3 (100063886): casein kinase I isoform X1 [K08958; EC 2.7.11.1]
* CSNK1G2 (100147038): casein kinase I isoform X1 [K08958; EC 2.7.11.1]
* CSNK1E (100055155): casein kinase I isoform X1 [K08960; EC 2.7.11.1]
* EN1 (100052304): homeobox protein engrailed-1 [K09319]
* EN2 (100065796): homeobox protein engrailed-2 [K09319]
* SPOP (100056116): speckle-type POZ protein isoform X1 [K10523]
* SPOPL (100056551): speckle-type POZ protein-like isoform X1 [K10523]
* HHAT (100055589): protein-cysteine N-palmitoyltransferase HHAT [K24678; EC 2.3.1.-]
* DISP1 (100049844): protein dispatched homolog 1 isoform X2 [K24680]
